Organism: Sorghum bicolor
Source: MapMan bin assignment (PLAZA 5.0)

Component DRE2 (1):
- LOC110436322 (anamorsin homolog)

Component TAH18 (1):
- LOC8062137 (NADPH-dependent diflavin oxidoreductase 1)

MapMan bin: Coenzyme metabolism > iron-sulfur cluster assembly machinery > cytosolic CIA system > assembly phase > electron donor complex
Identifier: 7.11.3.1.1
Parent bin: Coenzyme metabolism > iron-sulfur cluster assembly machinery > cytosolic CIA system > assembly phase
Child terms with annotated genes: Coenzyme metabolism > iron-sulfur cluster assembly machinery > cytosolic CIA system > assembly phase > electron donor complex > component DRE2 (1); Coenzyme metabolism > iron-sulfur cluster assembly machinery > cytosolic CIA system > assembly phase > electron donor complex > component TAH18 (1)
